Arginine and proline metabolism - Phalaenopsis equestris
KEGG pathway peq00330
Organism: Phalaenopsis equestris (Eukaryotes > Plants > Monocots > Orchid family)
Derived from the reference map by orthology, which does not show that the pathway is active here.
Class: Metabolism > Amino acid metabolism

Proline metabolism (module M00972, complete in this genome):
1. L-Ornithine <=> L-Glutamate 5-semialdehyde. L-Ornithine + 2-Oxoglutarate <=> L-Glutamate 5-semialdehyde + L-Glutamate (R00667, EC 2.6.1.13). Catalysed by ornithine--oxo-acid transaminase: 110038234.
2. L-Glutamate 5-semialdehyde <=> (S)-1-Pyrroline-5-carboxylate. L-Glutamate 5-semialdehyde <=> (S)-1-Pyrroline-5-carboxylate + H2O (R03314). Non-enzymatic.
3. (S)-1-Pyrroline-5-carboxylate <=> L-Proline. L-Proline + NAD+ <=> (S)-1-Pyrroline-5-carboxylate + NADH + H+ (R01248, EC 1.5.1.2). Catalysed by pyrroline-5-carboxylate reductase: 110037515. Alternatively: L-Proline + NADP+ <=> (S)-1-Pyrroline-5-carboxylate + NADPH + H+ (R01251, EC 1.5.1.2). Catalysed by pyrroline-5-carboxylate reductase: 110037515.
4. L-Proline => (S)-1-Pyrroline-5-carboxylate. L-Proline + Quinone <=> (S)-1-Pyrroline-5-carboxylate + Hydroquinone (R01253, EC 1.5.5.2). Catalysed by proline dehydrogenase: 110032925, 110033995.

Proline biosynthesis, glutamate => proline (module M00015, complete in this genome):
1. L-Glutamate => L-Glutamyl 5-phosphate. ATP + L-Glutamate <=> ADP + L-Glutamyl 5-phosphate (R00239, EC 2.7.2.11). Catalysed by delta-1-pyrroline-5-carboxylate synthetase: 110022935.
2. L-Glutamyl 5-phosphate => L-Glutamate 5-semialdehyde. L-Glutamate 5-semialdehyde + Orthophosphate + NADP+ <=> L-Glutamyl 5-phosphate + NADPH + H+ (R03313, EC 1.2.1.41). Catalysed by delta-1-pyrroline-5-carboxylate synthetase: 110022935.
3. L-Glutamate 5-semialdehyde <=> (S)-1-Pyrroline-5-carboxylate. L-Glutamate 5-semialdehyde <=> (S)-1-Pyrroline-5-carboxylate + H2O (R03314). Non-enzymatic.
4. (S)-1-Pyrroline-5-carboxylate <=> L-Proline. Reaction R01251 (110037515), as in step 3 of module M00972.

Polyamine biosynthesis, arginine => agmatine => putrescine => spermidine (module M00133, partly present):
1. L-Arginine => Agmatine. L-Arginine <=> Agmatine + CO2 (R00566, EC 4.1.1.19). Catalysed by arginine decarboxylase: 110026187, 110036226.
2. Agmatine => Putrescine. Reaction R01157. No gene is listed for this step.
3. New starting compound: S-Adenosyl-L-methionine => S-Adenosylmethioninamine. S-Adenosyl-L-methionine + H+ <=> S-Adenosylmethioninamine + CO2 (R00178, EC 4.1.1.50). Catalysed by S-adenosylmethionine decarboxylase: 110023339, 110031862, 110038049.
4. S-Adenosylmethioninamine + Putrescine => Spermidine. S-Adenosylmethioninamine + Putrescine <=> 5'-Methylthioadenosine + Spermidine (R01920, EC 2.5.1.16). Catalysed by spermidine synthase: 110024965, 110038767.

Further reactions:
- N4-Acetylaminobutanal => 4-Acetamidobutanoate. N4-Acetylaminobutanal + NAD+ + H2O <=> 4-Acetamidobutanoate + NADH + H+ (R05050, EC 1.2.1.3). Catalysed by aldehyde dehydrogenase (NAD+): 110018174, 110030263, 110033053, 110033057, 110033634, 110038308; aldehyde dehydrogenase family 7 member A1: 110026035.
- L-Glutamate 5-semialdehyde => L-Glutamate. L-Glutamate 5-semialdehyde + NADP+ + H2O <=> L-Glutamate + NADPH + H+ (R13148, EC 1.2.1.88). Catalysed by 1-pyrroline-5-carboxylate dehydrogenase: 110018068, 110037040.
- L-Arginine => L-Ornithine. L-Arginine + H2O <=> L-Ornithine + Urea (R00551, EC 3.5.3.1). Catalysed by arginase: 110018001.
- L-Arginine => N(omega)-Hydroxyarginine. L-Arginine + Oxygen + NADPH + H+ <=> N(omega)-Hydroxyarginine + NADP+ + H2O (R00558, EC 1.14.13.39). Catalysed by nitric oxide-associated protein 1, plant: 110019759.
- N(omega)-Hydroxyarginine => Nitric oxide. NADPH + 2 N(omega)-Hydroxyarginine + 2 Oxygen + H+ <=> NADP+ + 2 Nitric oxide + 2 L-Citrulline + 2 H2O (R00111, EC 1.14.13.39). Catalysed by nitric oxide-associated protein 1, plant: 110019759.
- 4-Guanidinobutanamide => 4-Guanidinobutanoate. 4-Guanidinobutanamide + H2O <=> 4-Guanidinobutanoate + Ammonia (R03180, EC 3.5.1.4). Catalysed by amidase: 110022052, 110024931, 110025239, 110027130, 110029358, 110029359, 110029361, 110029367, 110032201, 110037660, 110038739.
- Agmatine => N-Carbamoylputrescine. Agmatine + H2O <=> N-Carbamoylputrescine + Ammonia (R01416, EC 3.5.3.12). Catalysed by agmatine deiminase: 110028757.
- N-Carbamoylputrescine => Putrescine. N-Carbamoylputrescine + H2O <=> Putrescine + CO2 + Ammonia (R01152, EC 3.5.1.53). Catalysed by N-carbamoylputrescine amidase: 110019837, 110037165.
- 4-Aminobutyraldehyde => 4-Aminobutanoate. 4-Aminobutyraldehyde + NADP+ + H2O <=> 4-Aminobutanoate + NADPH + H+ (R01986, EC 1.2.1.3). Catalysed by aldehyde dehydrogenase (NAD+): 110018174, 110030263, 110033053, 110033057, 110033634, 110038308; aldehyde dehydrogenase family 7 member A1: 110026035.
- 4-Aminobutyraldehyde => 4-Aminobutanoate. 4-Aminobutyraldehyde + NAD+ + H2O <=> 4-Aminobutanoate + NADH + H+ (R02549, EC 1.2.1.3). Catalysed by aldehyde dehydrogenase (NAD+): 110018174, 110030263, 110033053, 110033057, 110033634, 110038308; aldehyde dehydrogenase family 7 member A1: 110026035.
- Spermidine => 4-Aminobutyraldehyde. Spermidine + Oxygen + H2O <=> 1,3-Diaminopropane + 4-Aminobutyraldehyde + Hydrogen peroxide (R01914, EC 1.5.3.14). Catalysed by polyamine oxidase: 110020682.
- Spermine => Spermidine. Spermine + Oxygen + H2O <=> Spermidine + 3-Aminopropanal + Hydrogen peroxide (R09076, EC 1.5.3.16, 1.5.3.17). Catalysed by spermine oxidase: 110026874, 110027806; polyamine oxidase: 110020682; polyamine oxidase: 110019083, 110020947, 110023934.
- Spermidine => Putrescine. Spermidine + Oxygen + H2O <=> Putrescine + 3-Aminopropanal + Hydrogen peroxide (R09077, EC 1.5.3.17). Catalysed by polyamine oxidase: 110019083, 110020947, 110023934.
- L-Glutamate 5-semialdehyde => L-Glutamate. L-Glutamate 5-semialdehyde + NAD+ + H2O <=> L-Glutamate + NADH + H+ (R00245, EC 1.2.1.88). Catalysed by 1-pyrroline-5-carboxylate dehydrogenase: 110018068, 110037040.
- (S)-1-Pyrroline-5-carboxylate => L-Glutamate. (S)-1-Pyrroline-5-carboxylate + NAD+ + 2 H2O <=> L-Glutamate + NADH + H+ (R00707, EC 1.2.1.88). Catalysed by 1-pyrroline-5-carboxylate dehydrogenase: 110018068, 110037040.
- L-Proline => Hydroxyproline. L-Proline + 2-Oxoglutarate + Oxygen <=> Hydroxyproline + Succinate + CO2 (R01252, EC 1.14.11.2). Catalysed by prolyl 4-hydroxylase: 110019357, 110020693, 110022138, 110022161, 110022637, 110023081, 110024434, 110026159, 110033001.
- L-1-Pyrroline-3-hydroxy-5-carboxylate => Hydroxyproline. Hydroxyproline + NAD+ <=> L-1-Pyrroline-3-hydroxy-5-carboxylate + NADH + H+ (R03291, EC 1.5.1.2). Catalysed by pyrroline-5-carboxylate reductase: 110037515.
- L-1-Pyrroline-3-hydroxy-5-carboxylate => Hydroxyproline. Hydroxyproline + NADP+ <=> L-1-Pyrroline-3-hydroxy-5-carboxylate + NADPH + H+ (R03293, EC 1.5.1.2). Catalysed by pyrroline-5-carboxylate reductase: 110037515.
- L-4-Hydroxyglutamate semialdehyde => L-erythro-4-Hydroxyglutamate. L-erythro-4-Hydroxyglutamate + NADH + H+ <=> L-4-Hydroxyglutamate semialdehyde + NAD+ + H2O (R05051, EC 1.2.1.88). Catalysed by 1-pyrroline-5-carboxylate dehydrogenase: 110018068, 110037040.
- L-erythro-4-Hydroxyglutamate => (4R)-4-Hydroxy-2-oxoglutarate. L-erythro-4-Hydroxyglutamate + 2-Oxoglutarate <=> (4R)-4-Hydroxy-2-oxoglutarate + L-Glutamate (R05052, EC 2.6.1.1). Catalysed by aspartate aminotransferase, chloroplastic: 110029155; aspartate aminotransferase, cytoplasmic: 110020645; aspartate aminotransferase, mitochondrial: 110029779.
- L-1-Pyrroline-3-hydroxy-5-carboxylate => L-erythro-4-Hydroxyglutamate. L-1-Pyrroline-3-hydroxy-5-carboxylate + NAD+ + 2 H2O <=> L-erythro-4-Hydroxyglutamate + NADH + H+ (R04444, EC 1.2.1.88). Catalysed by 1-pyrroline-5-carboxylate dehydrogenase: 110018068, 110037040.
- L-1-Pyrroline-3-hydroxy-5-carboxylate => L-erythro-4-Hydroxyglutamate. L-1-Pyrroline-3-hydroxy-5-carboxylate + NADP+ + 2 H2O <=> L-erythro-4-Hydroxyglutamate + NADPH + H+ (R04445, EC 1.2.1.88). Catalysed by 1-pyrroline-5-carboxylate dehydrogenase: 110018068, 110037040.
- 1-Pyrroline-2-carboxylate => L-Proline. L-Proline + NAD+ <=> 1-Pyrroline-2-carboxylate + NADH + H+ (R01246, EC 1.5.1.1). Catalysed by 1-piperideine-2-carboxylate/1-pyrroline-2-carboxylate reductase [NAD(P)H]: 110038165.
- 1-Pyrroline-2-carboxylate => L-Proline. L-Proline + NADP+ <=> 1-Pyrroline-2-carboxylate + NADPH + H+ (R01249, EC 1.5.1.1). Catalysed by 1-piperideine-2-carboxylate/1-pyrroline-2-carboxylate reductase [NAD(P)H]: 110038165.
- Peptide => L-Proline. Peptide + H2O <=> L-Proline + Peptide (R00135, EC 3.4.11.5). Catalysed by proline iminopeptidase: 110024045.

Modules complete in this genome:
- Proline biosynthesis, glutamate => proline (M00015)
- Proline degradation, proline => glutamate (M00970)
- Proline metabolism (M00972)
